Pathway: D-Amino acid metabolism - Cryptotermes secundus (drywood termite)
KEGG pathway csec00470
Organism: Cryptotermes secundus (drywood termite) (Eukaryotes > Animals > Insects > other Insecta)
Genes are placed on KEGG's reference pathway by orthology. The organism may not use every step.
Class: Metabolism > Metabolism of other amino acids

## Reactions
* cis-4-Hydroxy-D-proline => 1-Pyrroline-4-hydroxy-2-carboxylate. cis-4-Hydroxy-D-proline + Oxygen <=> 1-Pyrroline-4-hydroxy-2-carboxylate + Hydrogen peroxide (R04221, EC 1.4.3.3). Catalysed by D-amino-acid oxidase: Daao2 (111871867).
* D-Ornithine => 5-Amino-2-oxopentanoic acid. D-Ornithine + H2O + Oxygen <=> 5-Amino-2-oxopentanoic acid + Ammonia + Hydrogen peroxide (R02457, EC 1.4.3.3). Catalysed by D-amino-acid oxidase: Daao2.
* D-Arginine => 5-Guanidino-2-oxopentanoate. D-Arginine + H2O + Oxygen <=> 5-Guanidino-2-oxopentanoate + Ammonia + Hydrogen peroxide (R02923, EC 1.4.3.3). Catalysed by D-amino-acid oxidase: Daao2.
* D-Glutamine => D-Glutamate. D-Glutamine + H2O <=> D-Glutamate + Ammonia (R01579, EC 3.5.1.2). Catalysed by glutaminase: GLS (111869206).
* D-Serine <=> Pyruvate. D-Serine <=> Pyruvate + Ammonia (R00221, EC 4.3.1.18). Catalysed by D-serine ammonia-lyase: 111874168.
* D-Proline => 1-Pyrroline-2-carboxylate. D-Proline + Oxygen <=> 1-Pyrroline-2-carboxylate + Hydrogen peroxide (R02894, EC 1.4.3.3). Catalysed by D-amino-acid oxidase: Daao2.
